Pathway: Lipoic acid metabolism - Salvelinus sp. IW2-2015 (Arctic char)
KEGG pathway salp00785
Organism: Salvelinus sp. IW2-2015 (Arctic char) (Eukaryotes > Animals > Fishes > other Teleostei)
Genes are placed on KEGG's reference pathway by orthology. The organism may not use every step.
Class: Metabolism > Metabolism of cofactors and vitamins

## Glycine cleavage system (module M00621, complete in this genome)
(1) Glycine + Lipoylprotein <=> [Protein]-S8-aminomethyldihydrolipoyllysine + CO2 (R03425, EC 1.4.4.2). Catalysed by glycine cleavage system P protein (glycine dehydrogenase): gldc (111957724), 111974182.
(2) [Protein]-S8-aminomethyldihydrolipoyllysine + Tetrahydrofolate <=> Dihydrolipoylprotein + 5,10-Methylenetetrahydrofolate + Ammonia (R04125, EC 2.1.2.10). Catalysed by glycine cleavage system T protein (aminomethyltransferase): 111966272, amt (111976930).
(3) Dihydrolipoylprotein <=> Lipoylprotein. Dihydrolipoylprotein + NAD+ <=> Lipoylprotein + NADH + H+ (R03815, EC 1.8.1.4). Catalysed by dihydrolipoyl dehydrogenase: 111962178, 111971987.
(4) From the substrate of step 2: Glycine + Tetrahydrofolate => Ammonia + 5,10-Methylenetetrahydrofolate. Glycine + Tetrahydrofolate + NAD+ <=> 5,10-Methylenetetrahydrofolate + Ammonia + CO2 + NADH + H+ (R01221, EC 1.4.1.27). Catalysed by glycine cleavage system P protein (glycine dehydrogenase): gldc, 111974182; dihydrolipoyl dehydrogenase: 111962178, 111971987; glycine cleavage system T protein (aminomethyltransferase): 111966272, amt; glycine cleavage system H protein: 111953054, gcsha (111962527), gcshb (111969364), 111974122.

## Lipoic acid biosynthesis, animals and bacteria, octanoyl-ACP => dihydrolipoyl-H => dihydrolipoyl-E2 (module M00883, partly present)
(1) Octanoyl-[acp] => [Glycine cleavage system H]-N6-octanoyl-L-lysine. Octanoyl-[acp] + Glycine cleavage system H <=> [Glycine cleavage system H]-N6-octanoyl-L-lysine + Acyl-carrier protein (R12428, EC 2.3.1.181). Catalysed by lipoyl(octanoyl) transferase 2: lipt2 (111949972).
(2) [Glycine cleavage system H]-N6-octanoyl-L-lysine => Dihydrolipoylprotein. Reaction R12424. No gene is listed for this step.
(3) Dihydrolipoylprotein => Enzyme N6-(dihydrolipoyl)lysine. Dihydrolipoylprotein + Lipoyl-carrier protein E2 <=> Glycine cleavage system H + Enzyme N6-(dihydrolipoyl)lysine (R12432, EC 2.3.1.204). Catalysed by lipoyltransferase 1: lipt1 (111953972).

## Further reactions
  Octanoyl-[acp] => [Lipoyl-carrier protein E2]-N6-octanoyl-L-lysine. Octanoyl-[acp] + Lipoyl-carrier protein E2 <=> [Lipoyl-carrier protein E2]-N6-octanoyl-L-lysine + Acyl-carrier protein (R12427, EC 2.3.1.181). Catalysed by lipoyltransferase 1: lipt1.
  Pyruvate + Thiamin diphosphate => 2-(alpha-Hydroxyethyl)thiamine diphosphate. Pyruvate + Thiamin diphosphate <=> 2-(alpha-Hydroxyethyl)thiamine diphosphate + CO2 (R00014, EC 1.2.4.1). Catalysed by pyruvate dehydrogenase E1 component subunit alpha: 111950366, 111964305, 111973256, 112072134; pyruvate dehydrogenase E1 component subunit beta: pdhb (112074120).
  2-(alpha-Hydroxyethyl)thiamine diphosphate + Enzyme N6-(lipoyl)lysine <=> [Dihydrolipoyllysine-residue acetyltransferase] S-acetyldihydrolipoyllysine + Thiamin diphosphate (R03270, EC 1.2.4.1). Catalysed by pyruvate dehydrogenase E1 component subunit alpha: 111950366, 111964305, 111973256, 112072134; pyruvate dehydrogenase E1 component subunit beta: pdhb.
  Enzyme N6-(dihydrolipoyl)lysine <=> Enzyme N6-(lipoyl)lysine. Enzyme N6-(dihydrolipoyl)lysine + NAD+ <=> Enzyme N6-(lipoyl)lysine + NADH + H+ (R07618, EC 1.8.1.4). Catalysed by dihydrolipoyl dehydrogenase: 111962178, 111971987.
  Links Enzyme N6-(dihydrolipoyl)lysine + 2-Methylpropanoyl-CoA and [Dihydrolipoyllysine-residue (2-methylpropanoyl)transferase] S-(2-methylpropanoyl)dihydrolipoyllysine. 2-Methylpropanoyl-CoA + Enzyme N6-(dihydrolipoyl)lysine <=> CoA + [Dihydrolipoyllysine-residue (2-methylpropanoyl)transferase] S-(2-methylpropanoyl)dihydrolipoyllysine (R02662, EC 2.3.1.168). Catalysed by 2-oxoisovalerate dehydrogenase E2 component (dihydrolipoyl transacylase): dbt (111952644), 111975624.
  Links Enzyme N6-(dihydrolipoyl)lysine + (S)-2-Methylbutanoyl-CoA and [Dihydrolipoyllysine-residue (2-methylpropanoyl)transferase] S-(2-methylbutanoyl)dihydrolipoyllysine. (S)-2-Methylbutanoyl-CoA + Enzyme N6-(dihydrolipoyl)lysine <=> CoA + [Dihydrolipoyllysine-residue (2-methylpropanoyl)transferase] S-(2-methylbutanoyl)dihydrolipoyllysine (R03174, EC 2.3.1.168). Catalysed by 2-oxoisovalerate dehydrogenase E2 component (dihydrolipoyl transacylase): dbt, 111975624.
  Links Enzyme N6-(dihydrolipoyl)lysine + 3-Methylbutanoyl-CoA and [Dihydrolipoyllysine-residue (2-methylpropanoyl)transferase] S-(3-methylbutanoyl)dihydrolipoyllysine. 3-Methylbutanoyl-CoA + Enzyme N6-(dihydrolipoyl)lysine <=> CoA + [Dihydrolipoyllysine-residue (2-methylpropanoyl)transferase] S-(3-methylbutanoyl)dihydrolipoyllysine (R04097, EC 2.3.1.168). Catalysed by 2-oxoisovalerate dehydrogenase E2 component (dihydrolipoyl transacylase): dbt, 111975624.
  2-Oxoglutarate + Thiamin diphosphate => 3-Carboxy-1-hydroxypropyl-ThPP. 2-Oxoglutarate + Thiamin diphosphate <=> 3-Carboxy-1-hydroxypropyl-ThPP + CO2 (R00621, EC 1.2.4.2). Catalysed by 2-oxoglutarate dehydrogenase E1 component: 111963793, ogdha (111975144), 112080392.
  3-Carboxy-1-hydroxypropyl-ThPP + Enzyme N6-(lipoyl)lysine <=> [Dihydrolipoyllysine-residue succinyltransferase] S-succinyldihydrolipoyllysine + Thiamin diphosphate (R03316, EC 1.2.4.2). Catalysed by 2-oxoglutarate dehydrogenase E1 component: 111963793, ogdha, 112080392.
  Links Thiamin diphosphate + 3-Methyl-2-oxobutanoic acid and 2-Methyl-1-hydroxypropyl-ThPP. 3-Methyl-2-oxobutanoic acid + Thiamin diphosphate <=> 2-Methyl-1-hydroxypropyl-ThPP + CO2 (R07599, EC 1.2.4.4). Catalysed by 2-oxoisovalerate dehydrogenase E1 component subunit alpha: 112075107; 2-oxoisovalerate dehydrogenase E1 component subunit beta: 111959008, 111965282.
  Links 2-Methyl-1-hydroxypropyl-ThPP + Enzyme N6-(lipoyl)lysine and Thiamin diphosphate + [Dihydrolipoyllysine-residue (2-methylpropanoyl)transferase] S-(2-methylpropanoyl)dihydrolipoyllysine. 2-Methyl-1-hydroxypropyl-ThPP + Enzyme N6-(lipoyl)lysine <=> [Dihydrolipoyllysine-residue (2-methylpropanoyl)transferase] S-(2-methylpropanoyl)dihydrolipoyllysine + Thiamin diphosphate (R07600, EC 1.2.4.4). Catalysed by 2-oxoisovalerate dehydrogenase E1 component subunit alpha: 112075107; 2-oxoisovalerate dehydrogenase E1 component subunit beta: 111959008, 111965282.
  Links Thiamin diphosphate + 4-Methyl-2-oxopentanoate and 3-Methyl-1-hydroxybutyl-ThPP. 4-Methyl-2-oxopentanoate + Thiamin diphosphate <=> 3-Methyl-1-hydroxybutyl-ThPP + CO2 (R07601, EC 1.2.4.4). Catalysed by 2-oxoisovalerate dehydrogenase E1 component subunit alpha: 112075107; 2-oxoisovalerate dehydrogenase E1 component subunit beta: 111959008, 111965282.
  Links 3-Methyl-1-hydroxybutyl-ThPP + Enzyme N6-(lipoyl)lysine and Thiamin diphosphate + [Dihydrolipoyllysine-residue (2-methylpropanoyl)transferase] S-(3-methylbutanoyl)dihydrolipoyllysine. 3-Methyl-1-hydroxybutyl-ThPP + Enzyme N6-(lipoyl)lysine <=> [Dihydrolipoyllysine-residue (2-methylpropanoyl)transferase] S-(3-methylbutanoyl)dihydrolipoyllysine + Thiamin diphosphate (R07602, EC 1.2.4.4). Catalysed by 2-oxoisovalerate dehydrogenase E1 component subunit alpha: 112075107; 2-oxoisovalerate dehydrogenase E1 component subunit beta: 111959008, 111965282.
  Links Thiamin diphosphate + (S)-3-Methyl-2-oxopentanoic acid and 2-Methyl-1-hydroxybutyl-ThPP. (S)-3-Methyl-2-oxopentanoic acid + Thiamin diphosphate <=> 2-Methyl-1-hydroxybutyl-ThPP + CO2 (R07603, EC 1.2.4.4). Catalysed by 2-oxoisovalerate dehydrogenase E1 component subunit alpha: 112075107; 2-oxoisovalerate dehydrogenase E1 component subunit beta: 111959008, 111965282.
  Links 2-Methyl-1-hydroxybutyl-ThPP + Enzyme N6-(lipoyl)lysine and Thiamin diphosphate + [Dihydrolipoyllysine-residue (2-methylpropanoyl)transferase] S-(2-methylbutanoyl)dihydrolipoyllysine. 2-Methyl-1-hydroxybutyl-ThPP + Enzyme N6-(lipoyl)lysine <=> [Dihydrolipoyllysine-residue (2-methylpropanoyl)transferase] S-(2-methylbutanoyl)dihydrolipoyllysine + Thiamin diphosphate (R07604, EC 1.2.4.4). Catalysed by 2-oxoisovalerate dehydrogenase E1 component subunit alpha: 112075107; 2-oxoisovalerate dehydrogenase E1 component subunit beta: 111959008, 111965282.
  Thiamin diphosphate + 2-Oxoadipate => 4-Carboxy-1-hydroxybutyryl-ThPP. 2-Oxoadipate + Thiamin diphosphate <=> 4-Carboxy-1-hydroxybutyryl-ThPP + CO2 (R13166, EC 1.2.4.-). Catalysed by 2-oxoadipate dehydrogenase E1 component: 111952755.
  4-Carboxy-1-hydroxybutyryl-ThPP + Enzyme N6-(lipoyl)lysine <=> [Dihydrolipoyllysine-residue succinyltransferase] S-glutaryldihydrolipoyllysine + Thiamin diphosphate (R13167, EC 1.2.4.-). Catalysed by 2-oxoadipate dehydrogenase E1 component: 111952755.
  [Dihydrolipoyllysine-residue succinyltransferase] S-glutaryldihydrolipoyllysine => Enzyme N6-(dihydrolipoyl)lysine + Glutaryl-CoA. Glutaryl-CoA + Enzyme N6-(dihydrolipoyl)lysine <=> CoA + [Dihydrolipoyllysine-residue succinyltransferase] S-glutaryldihydrolipoyllysine (R02571, EC 2.3.1.61). Catalysed by 2-oxoglutarate dehydrogenase E2 component (dihydrolipoamide succinyltransferase): 111963268, dlst (111968739), 112069409, 112074912.
  [Dihydrolipoyllysine-residue succinyltransferase] S-succinyldihydrolipoyllysine => Succinyl-CoA + Enzyme N6-(dihydrolipoyl)lysine. Succinyl-CoA + Enzyme N6-(dihydrolipoyl)lysine <=> CoA + [Dihydrolipoyllysine-residue succinyltransferase] S-succinyldihydrolipoyllysine (R02570, EC 2.3.1.61). Catalysed by 2-oxoglutarate dehydrogenase E2 component (dihydrolipoamide succinyltransferase): 111963268, dlst, 112069409, 112074912.
  Lipoyl-AMP => Enzyme N6-(lipoyl)lysine. Lipoyl-AMP + Lipoyl-carrier protein E2 <=> Enzyme N6-(lipoyl)lysine + AMP (R12450). Catalysed by lipoyltransferase 1: lipt1.

## Modules complete in this genome
  Glycine cleavage system (M00621)
